# Photosynthesis > photophosphorylation > photosystem I > assembly and maintenance > assembly factor (Y3IP1)

Organism: Phyllostachys edulis
Source: MapMan bin assignment (PLAZA 5.0)

Genes assigned to this bin (2):
- PH02Gene03887
- PH02Gene28844

Identifier: 1.1.4.3.6
Parent bin: Photosynthesis > photophosphorylation > photosystem I > assembly and maintenance
